Organism: Quercus lobata
Source: MapMan bin assignment (PLAZA 5.0)

Genes assigned to this bin (1):
- LOC115953355 (uncharacterized LOC115953355)

MapMan bin: Cellular respiration > oxidative phosphorylation > NADH dehydrogenase complex > non-core modules > beta subcomplex > component NDUFB11
Identifier: 2.4.1.4.2.9
Parent bin: Cellular respiration > oxidative phosphorylation > NADH dehydrogenase complex > non-core modules > beta subcomplex
